One subsystem of Chaetoceros_gracilis (zimmermann-kogadeeva-group/Practical_Metabolic_modelling), a genome-scale metabolic model of Chaetoceros neogracilis: 4 reactions and 18 genes.
The model file names no subsystems; reactions are grouped by the subsystem or pathway that their identifiers have in BiGG, VMH, KEGG or MetaCyc, so a group may be only a fragment of its pathway.

1. Succinate-Q oxidoreductase Complex II
   Fumarate + Ubiquinol-9 ⇌ Ubiquinone-9 + Succinate  (cytosol)
   Genes: g6665_t1 and g8150_t1

2. NADH-ubiquinone oxidoreductase
   H+ + NADH + Ubiquinone-9 → NAD+ + Ubiquinol-9  (cytosol)
   Genes: g10106_t1 and g11592_t1 and g20011_t1 and g20163_t1 and g2049_t1 and g4500_t1 and g5398_t1 and g6545_t1 and g8783_t1 and g9211_t1

3. Ubiquinol-cytochrome c oxidoreductase Complex III
   2 Ferricytochrome c C42H52FeN8O6S2 + Ubiquinol-9 → 2 H+ + 2 Ferrocytochrome c C42H53FeN8O6S2 + Ubiquinone-9  (cytosol)
   Genes: (g13506_t1 and g6703_t1) or (g13506_t1 and g6550_t1 and g6703_t1)

4. Electron transfer flavoprotein-ubiquinone oxidoreductase
   FADH2, reduced + Ubiquinone-9 → FAD, oxidized + Ubiquinol-9  (cytosol)
   Genes: g1187_t1 and g20413_t1 and g749_t1

Genes: g6665_t1, g8150_t1, g10106_t1, g11592_t1, g20011_t1, g20163_t1, g2049_t1, g4500_t1, g5398_t1, g6545_t1, g8783_t1, g9211_t1, g13506_t1, g6703_t1, g6550_t1, g1187_t1, g20413_t1, g749_t1

Subsystem: Oxidative Phosphorylation